Entner-Doudoroff pathway in Bartonella birtlesii LL-WM9

Class: Carbohydrate metabolism. Proteins placed by automatic annotation (unreviewed entries).

Member: phosphogluconate dehydratase (EC 4.2.1.12). Genes: edd (ME7_00235, J0Q6H6)
  6-phospho-D-gluconate = 2-dehydro-3-deoxy-6-phospho-D-gluconate + H2O [RHEA:17277]
